Cell cycle organisation > organelle division > plastid division > peptidoglycan system > UDP-N-acetylmuramic acid pentapeptide formation > enzyme MurE
Chenopodium quinoa, MapMan bin assignment (PLAZA 5.0)

Identifier: 13.6.1.8.2.3
Parent bin: Cell cycle organisation > organelle division > plastid division > peptidoglycan system > UDP-N-acetylmuramic acid pentapeptide formation

Genes assigned to this bin (2):
- LOC110686187 (UDP-N-acetylmuramoyl-L-alanyl-D-glutamate--2,6-diaminopimelate ligase-like)
- LOC110722654 (UDP-N-acetylmuramoyl-L-alanyl-D-glutamate--2,6-diaminopimelate ligase-like)
